Lysine degradation - Campylobacter californiensis
KEGG pathway ccaq00310
Organism: Campylobacter californiensis (Prokaryotes > Bacteria > Campylobacterota > Campylobacter)
Derived from the reference map by orthology, which does not show that the pathway is active here.
Class: Metabolism > Amino acid metabolism

## Reactions
* D-Lysine <=> 6-Amino-2-oxohexanoate. D-Lysine + 2-Oxo acid <=> 6-Amino-2-oxohexanoate + D-Amino acid (R02851, EC 2.6.1.21). Catalysed by D-alanine transaminase: CCAL_1026.
* 4-Trimethylammoniobutanal => 4-Trimethylammoniobutanoate. 4-Trimethylammoniobutanal + NAD+ + H2O <=> 4-Trimethylammoniobutanoate + NADH + H+ (R03283, EC 1.2.1.3). Catalysed by aldehyde dehydrogenase (NAD+): aldB (CCAL_0788).
